Triacylglycerol biosynthesis in Mycobacterium lehmannii

Class: Glycerolipid metabolism. Proteins placed by automatic annotation (unreviewed entries).

Member: diacylglycerol O-acyltransferase (EC 2.3.1.20). Genes: AU192_00665 (A0A101A028), AU192_10260 (A0A101A0L2), AU192_15385 (A0A101A663), AU192_07855 (A0A101A752), AU192_21230 (A0A101A7V8), AU192_06290 (A0A101AAQ4), AU192_24590 (A0A101ABQ1), AU192_12680 (A0A101AE00), AU192_18020 (A0A117JHV1), AU192_21690 (A0A117JHY0), AU192_24885 (A0A117JJ25), AU192_14625 (A0A117JJH4)
  an acyl-CoA + a 1,2-diacyl-sn-glycerol = a triacyl-sn-glycerol + CoA [RHEA:10868]
